Organism: Leifsonia aquatica. Proteins placed by automatic annotation (unreviewed entries).

Sub-pathway: AMP from IMP
Step 1 of 2: adenylosuccinate synthase (EC 6.3.4.4). Genes: purA (FHX33_003538, A0A7W4UZE2)
  IMP + L-aspartate + GTP = N(6)-(1,2-dicarboxyethyl)-AMP + GDP + phosphate + 2 H(+) [RHEA:15753]

Pathway: AMP biosynthesis via de novo pathway (purine metabolism) in Leifsonia aquatica.
